Organism: Amborella trichopoda
Source: MapMan bin assignment (PLAZA 5.0)

Genes assigned to this bin (1):
- ATR0618G023

MapMan bin: RNA processing > organelle machinery > RNA modification > A-to-I RNA editing > chloroplast-tRNA adenosine deaminase
Identifier: 16.11.3.4.1
Parent bin: RNA processing > organelle machinery > RNA modification > A-to-I RNA editing
